Valine, leucine, and isoleucine metabolism in Chitinivibrio alkaliphilus ACht1
Subsystem of EMBL GEMs Chitinivibrio alkaliphilus ACht1, a genome-scale metabolic model of Chitinivibrio alkaliphilus ACht1. It holds 14 reactions and 12 genes.
The model file names no subsystems; reactions are grouped by the subsystem or pathway that their identifiers have in BiGG, VMH, KEGG or MetaCyc, so a group may be only a fragment of its pathway.

1. 2-aceto-2-hydroxybutanoate synthase (ACHBS), EC 2.2.1.6
   2-Oxobutanoate + H+ + Pyruvate → (S)-2-Aceto-2-hydroxybutanoate + CO2  (cytosol)
   Genes: WP_022636968.1 and WP_081698052.1

2. Ketol-acid reductoisomerase (2-Acetolactate) (KARA2), EC 1.1.1.86
   (S)-2-Aceto-2-hydroxybutanoate + H+ + NADPH ⇌ (R)-2,3-Dihydroxy-3-methylpentanoate + NADP+  (cytosol)
   Genes: WP_022635727.1

3. Dihydroxy-acid dehydratase (2,3-dihydroxy-3-methylpentanoate) (DHAD2), EC 4.2.1.9
   (R)-2,3-Dihydroxy-3-methylpentanoate → (S)-3-Methyl-2-oxopentanoate + H2O  (cytosol)
   Genes: WP_022635679.1

4. Isoleucine transaminase (ILETA), EC 2.6.1.42
   2-Oxoglutarate + L-Isoleucine ⇌ (S)-3-Methyl-2-oxopentanoate + L-Glutamate  (cytosol)
   Genes: WP_034637345.1

5. Leucine transaminase (LEUTA), EC 2.6.1.67
   2-Oxoglutarate + L-Leucine ⇌ 4-Methyl-2-oxopentanoate + L-Glutamate  (cytosol)
   Genes: WP_034637345.1

6. Valine transaminase (VALTA), EC 2.6.1.6
   2-Oxoglutarate + L-Valine ⇌ 3-Methyl-2-oxobutanoate + L-Glutamate  (cytosol)
   Genes: WP_034637345.1

7. 2-isopropylmalate synthase (IPPS), EC 2.3.3.13
   3-Methyl-2-oxobutanoate + Acetyl-CoA + H2O → 3-Carboxy-3-hydroxy-4-methylpentanoate + CoA + H+  (cytosol)
   Genes: WP_022636970.1 or WP_034637347.1

8. 2-isopropylmalate hydratase (IPPMIb), EC 4.2.1.33
   2-Isopropylmaleate + H2O ⇌ 3-Carboxy-3-hydroxy-4-methylpentanoate  (cytosol)
   Genes: WP_022635590.1 or (WP_022635590.1 and WP_022635591.1) or (WP_022636457.1 and WP_022636458.1)

9. Acetolactate synthase (ACLS), EC 2.2.1.6
   H+ + 2 Pyruvate → (S)-2-Acetolactate + CO2  (cytosol)
   Genes: WP_022636968.1 and WP_081698052.1

10. Ketol-acid reductoisomerase (2,3-dihydroxy-3-methylbutanoate) (KARA1), EC 1.1.1.86
   (R)-2,3-Dihydroxy-3-methylbutanoate + NADP+ ⇌ (S)-2-Acetolactate + H+ + NADPH  (cytosol)
   Genes: WP_022635727.1

11. Dihydroxy-acid dehydratase (2,3-dihydroxy-3-methylbutanoate) (DHAD1), EC 4.2.1.9
   (R)-2,3-Dihydroxy-3-methylbutanoate → 3-Methyl-2-oxobutanoate + H2O  (cytosol)
   Genes: WP_022635679.1

12. 3-isopropylmalate dehydrogenase (IPMD), EC 1.1.1.85
   3-Carboxy-2-hydroxy-4-methylpentanoate + NAD+ → 3-Carboxy-4-methyl-2-oxopentanoate + H+ + NADH  (cytosol)
   Genes: WP_022637481.1

13. 2-Oxo-4-methyl-3-carboxypentanoate decarboxylation (OMCDC), EC 1.1.1.85
   3-Carboxy-4-methyl-2-oxopentanoate + H+ → 4-Methyl-2-oxopentanoate + CO2  (cytosol)
   Genes: none (spontaneous)

14. 3-isopropylmalate dehydratase (IPPMIa), EC 4.2.1.33
   3-Carboxy-2-hydroxy-4-methylpentanoate ⇌ 2-Isopropylmaleate + H2O  (cytosol)
   Genes: WP_022635590.1 or (WP_022635590.1 and WP_022635591.1) or (WP_022636457.1 and WP_022636458.1)